UMP biosynthesis via salvage pathway in Hermanssonia centrifuga

Class: Pyrimidine metabolism. Proteins placed by automatic annotation (unreviewed entries).

Other members. Genes: EW026_g1257 (A0A4S4KSU4)
